One subsystem of EMBL GEMs Myroides phaeus DSM 23313, a genome-scale metabolic model of Myroides phaeus DSM 23313: 7 reactions and 4 genes.
The model file names no subsystems; reactions are grouped by the subsystem or pathway that their identifiers have in BiGG, VMH, KEGG or MetaCyc, so a group may be only a fragment of its pathway.

reaction | equation | compartment | EC | gene rule | PMID
4 Hydroxyphenylpyruvateoxygen oxidoreductase | 3-(4-Hydroxyphenyl)pyruvate + O2 => CO2 + Homogentisate | cytosol | 1.13.11.27 | WP_090410440.1 | -
Homogentisateoxygen 1 2 oxidoreductase  decyclizing | O2 + Homogentisate => H+ + 4 Maleylacetoacetate | cytosol | 1.13.11.5 | WP_090410439.1 | -
Maleylacetoacetate isomerase | 4 Maleylacetoacetate => 4 Fumarylacetoacetate | cytosol | 5.2.1.2 | - | -
Fumarylacetoacetase | H2O + 4 Fumarylacetoacetate => Acetoacetate + Fumarate + H+ | cytosol | 3.7.1.2 | WP_090408313.1 | -
4 carboxy 2 hydroxymuconate 6 semialdehyde dehydrogenase | H2O + NAD+ + 2-Hydroxy-5-carboxymethylmuconate-Semialdehyde => 2 H+ + NADH + 5-Carboxymethyl-2-hydroxymuconate | cytosol | 1.2.1.60 | - | -
2-hydroxyhepta-2,4-diene-1,7-dioate isomerase | 2-Hydroxyhepta-2-4-dienedioate <=> 2-Oxohept-3-ene-1,7-dioate | cytosol | - | WP_090409335.1 | -
2-oxo-hept-3-ene-1,7-dioate hydratase | H2O + 2-Oxohept-3-ene-1,7-dioate => 2,4-Dihydroxyhept-2-enedioate | cytosol | 4.2.1.- | - | -

Genes: WP_090410440.1, WP_090408313.1, WP_090410439.1, WP_090409335.1

Subsystem: Tyrosine metabolism